Organism: Berryella wangjianweii. Proteins placed by automatic annotation (unreviewed entries).

Member: coproporphyrin ferrochelatase (EC 4.99.1.9). Genes: hemH (HLV38_01515, A0A6M8J9F5)
  Fe-coproporphyrin III + 2 H(+) = coproporphyrin III + Fe(2+) [RHEA:49572]

Pathway: protoheme biosynthesis (porphyrin-containing compound metabolism) in Berryella wangjianweii.
